A KEGG organism pathway
Organism: Bacteroides xylanisolvens (Prokaryotes > Bacteria > Bacteroidota > Bacteroides)
Derived from the reference map by orthology, which does not show that the pathway is active here.

## Reaction sequence 1
1. Acetyl-CoA <=> Acetyl phosphate. Acetyl-CoA + Orthophosphate <=> CoA + Acetyl phosphate (R00230, EC 2.3.1.8). Catalysed by phosphate acetyltransferase: BXY_29760.
2. Acetyl phosphate <=> Acetate. ATP + Acetate <=> ADP + Acetyl phosphate (R00315, EC 2.7.2.1). Catalysed by acetate kinase: BXY_29770.

## Reaction sequence 2 (genes listed for only part of it)
1. Acetyl-CoA => Pyruvate. 2 Reduced ferredoxin + Acetyl-CoA + CO2 + 2 H+ <=> 2 Oxidized ferredoxin + Pyruvate + CoA (R01196, EC 1.2.7.1, 1.2.7.11). Catalysed by 2-oxoglutarate/2-oxoacid ferredoxin oxidoreductase subunit alpha: BXY_15370, BXY_19980; 2-oxoglutarate/2-oxoacid ferredoxin oxidoreductase subunit beta: BXY_15350, BXY_19990; pyruvate-ferredoxin/flavodoxin oxidoreductase: BXY_14220. Alternatively: Pyruvate + CoA + Oxidized flavodoxin <=> Acetyl-CoA + CO2 + Reduced flavodoxin (R10866, EC 1.2.8.1). Catalysed by pyruvate-ferredoxin/flavodoxin oxidoreductase: BXY_14220.
2. Pyruvate => Phosphoenolpyruvate. ATP + Pyruvate + Orthophosphate <=> AMP + Phosphoenolpyruvate + Diphosphate (R00206, EC 2.7.9.1). Catalysed by pyruvate, orthophosphate dikinase: BXY_02130.
3. Phosphoenolpyruvate => Oxaloacetate. Reaction R00345. No gene is listed for this step.
Alternative to steps 2-3: Pyruvate => Oxaloacetate. ATP + Pyruvate + HCO3- <=> ADP + Orthophosphate + Oxaloacetate (R00344, EC 6.4.1.1). Catalysed by pyruvate carboxylase subunit B: BXY_21570, BXY_47020.
4. Oxaloacetate => (S)-Malate. (S)-Malate + NAD+ <=> Oxaloacetate + NADH + H+ (R00342, EC 1.1.1.37). Catalysed by malate dehydrogenase: BXY_17090, BXY_30180.
5. (S)-Malate <=> Fumarate. (S)-Malate <=> Fumarate + H2O (R01082, EC 4.2.1.2). Catalysed by fumarate hydratase, class I: BXY_10510.
6. Fumarate <=> Succinate. Quinone + Succinate <=> Hydroquinone + Fumarate (R02164, EC 1.3.5.1). Catalysed by succinate dehydrogenase flavoprotein subunit: BXY_21330; succinate dehydrogenase iron-sulfur subunit: BXY_21340; succinate dehydrogenase cytochrome b subunit: BXY_21320.
7. Succinate => Succinyl-CoA. ATP + Succinate + CoA <=> ADP + Orthophosphate + Succinyl-CoA (R00405, EC 6.2.1.5). Catalysed by succinyl-CoA synthetase alpha subunit: BXY_06130; succinyl-CoA synthetase beta subunit: BXY_06120.
8. Succinyl-CoA => 2-Oxoglutarate. 2 Reduced ferredoxin + Succinyl-CoA + CO2 + 2 H+ <=> 2 Oxidized ferredoxin + 2-Oxoglutarate + CoA (R01197, EC 1.2.7.11, 1.2.7.3). Catalysed by 2-oxoglutarate/2-oxoacid ferredoxin oxidoreductase subunit alpha: BXY_15370, BXY_19980; 2-oxoglutarate/2-oxoacid ferredoxin oxidoreductase subunit beta: BXY_15350, BXY_19990; 2-oxoglutarate ferredoxin oxidoreductase subunit delta: BXY_15380; 2-oxoglutarate ferredoxin oxidoreductase subunit gamma: BXY_15340.
9. 2-Oxoglutarate => Isocitrate. Isocitrate + NADP+ <=> 2-Oxoglutarate + CO2 + NADPH + H+ (R00267, EC 1.1.1.42). Catalysed by isocitrate dehydrogenase: BXY_12320.
10. Isocitrate => cis-Aconitate. Isocitrate <=> cis-Aconitate + H2O (R01900, EC 4.2.1.3). Catalysed by aconitate hydratase: BXY_12310.
11. cis-Aconitate => Citrate. Citrate <=> cis-Aconitate + H2O (R01325, EC 4.2.1.3). Catalysed by aconitate hydratase: BXY_12310.
12. Citrate => (3S)-Citryl-CoA. Reaction R01322. No gene is listed for this step.
13. (3S)-Citryl-CoA => Oxaloacetate + Acetyl-CoA. Reaction R00354. No gene is listed for this step.

## Further reactions
Acetyl-CoA => Malonyl-CoA. ATP + Acetyl-CoA + HCO3- <=> ADP + Orthophosphate + Malonyl-CoA (R00742, EC 6.4.1.2). Catalysed by acetyl-CoA carboxylase, biotin carboxylase subunit: BXY_14040, BXY_44560.
(S)-Methylmalonyl-CoA => (R)-Methylmalonyl-CoA. (R)-Methylmalonyl-CoA <=> (S)-Methylmalonyl-CoA (R02765, EC 5.1.99.1). Catalysed by methylmalonyl-CoA/ethylmalonyl-CoA epimerase: BXY_46850.
(R)-Methylmalonyl-CoA <=> Succinyl-CoA (R00833, EC 5.4.99.2). Catalysed by methylmalonyl-CoA mutase: BXY_12020, BXY_12030.
Formate + Tetrahydrofolate => 10-Formyltetrahydrofolate. Tetrahydrofolate + Formate + ATP <=> ADP + Orthophosphate + 10-Formyltetrahydrofolate (R00943, EC 6.3.4.3). Catalysed by formate--tetrahydrofolate ligase: BXY_02880.
10-Formyltetrahydrofolate => 5,10-Methenyltetrahydrofolate. 5,10-Methenyltetrahydrofolate + H2O <=> 10-Formyltetrahydrofolate + H+ (R01655, EC 3.5.4.9). Catalysed by methylenetetrahydrofolate dehydrogenase (NADP+) / methenyltetrahydrofolate cyclohydrolase: BXY_46180; methenyltetrahydrofolate cyclohydrolase: BXY_18170.
5,10-Methenyltetrahydrofolate => 5,10-Methylenetetrahydrofolate. 5,10-Methylenetetrahydrofolate + NADP+ <=> 5,10-Methenyltetrahydrofolate + NADPH (R01220, EC 1.5.1.5). Catalysed by methylenetetrahydrofolate dehydrogenase (NADP+) / methenyltetrahydrofolate cyclohydrolase: BXY_46180.
5,10-Methylenetetrahydrofolate => 5-Methyltetrahydrofolate. 5-Methyltetrahydrofolate + NAD+ <=> 5,10-Methylenetetrahydrofolate + NADH + H+ (R07168, EC 1.5.1.54). Catalysed by methylenetetrahydrofolate reductase (NADH): BXY_48720.
Acetate => Acetyl-CoA. ATP + Acetate + CoA <=> AMP + Diphosphate + Acetyl-CoA (R00235, EC 6.2.1.1). Catalysed by acetyl-CoA synthetase: BXY_48060.

This pathway is Carbon fixation pathways in prokaryotes - Bacteroides xylanisolvens.
KEGG pathway bxy00720
Class: Metabolism > Energy metabolism

## Modules complete in this genome
Phosphate acetyltransferase-acetate kinase pathway, acetyl-CoA => acetate (M00579)
